CTP biosynthesis via salvage pathway in Alkaliphilus oremlandii OhILAs

Class: Pyrimidine metabolism. Proteins placed by automatic annotation (unreviewed entries).

Sub-pathway: CTP from cytidine
Step 1 of 3: uridine/cytidine kinase (EC 2.7.1.48). Genes: udk (Clos_1655, A8MGH2)
  uridine + ATP = UMP + ADP + H(+) [RHEA:16825]
  cytidine + ATP = CMP + ADP + H(+) [RHEA:24674]
